Isopentenyl diphosphate biosynthesis via DXP pathway in Tistlia consotensis USBA 355

Class: Isoprenoid biosynthesis. Proteins placed by automatic annotation (unreviewed entries).

Sub-pathway: isopentenyl diphosphate from 1-deoxy-D-xylulose 5-phosphate
Step 1 of 6: 1-deoxy-D-xylulose-5-phosphate reductoisomerase (EC 1.1.1.267). Genes: dxr (SAMN05428998_12960, A0A1Y6CJP4)
  2-C-methyl-D-erythritol 4-phosphate + NADP(+) = 1-deoxy-D-xylulose 5-phosphate + NADPH + H(+) [RHEA:13717]
Step 3 of 6: 4-(cytidine 5'-diphospho)-2-C-methyl-D-erythritol kinase (EC 2.7.1.148). Genes: ispE (SAMN05428998_11399, A0A1Y6C1S7)
  4-CDP-2-C-methyl-D-erythritol + ATP = 4-CDP-2-C-methyl-D-erythritol 2-phosphate + ADP + H(+) [RHEA:18437]
Step 4 of 6: 2-C-methyl-D-erythritol 2,4-cyclodiphosphate synthase (EC 4.6.1.12); 2-C-methyl-D-erythritol 4-phosphate cytidylyltransferase (EC 2.7.7.60). Genes: ispDF (SAMN05428998_108158, A0A1Y6BRN1)
  4-CDP-2-C-methyl-D-erythritol 2-phosphate = 2-C-methyl-D-erythritol 2,4-cyclic diphosphate + CMP [RHEA:23864]
  2-C-methyl-D-erythritol 4-phosphate + CTP + H(+) = 4-CDP-2-C-methyl-D-erythritol + diphosphate [RHEA:13429]
Step 5 of 6: (E)-4-hydroxy-3-methylbut-2-enyl-diphosphate synthase (flavodoxin) (EC 1.17.7.3). Genes: ispG (SAMN05428998_111153, A0A1Y6C2R3)
  (2E)-4-hydroxy-3-methylbut-2-enyl diphosphate + oxidized [flavodoxin] + H2O + 2 H(+) = 2-C-methyl-D-erythritol 2,4-cyclic diphosphate + reduced [flavodoxin] [RHEA:43604]
Step 6 of 6: 4-hydroxy-3-methylbut-2-enyl diphosphate reductase (EC 1.17.7.4). Genes: ispH (SAMN05428998_101687, A0A1Y6BBG9)
  isopentenyl diphosphate + 2 oxidized [2Fe-2S]-[ferredoxin] + H2O = (2E)-4-hydroxy-3-methylbut-2-enyl diphosphate + 2 reduced [2Fe-2S]-[ferredoxin] + 2 H(+) [RHEA:24488]
  dimethylallyl diphosphate + 2 oxidized [2Fe-2S]-[ferredoxin] + H2O = (2E)-4-hydroxy-3-methylbut-2-enyl diphosphate + 2 reduced [2Fe-2S]-[ferredoxin] + 2 H(+) [RHEA:24825]
